MapMan bin: Protein homeostasis > ubiquitin-proteasome system > ubiquitin-fold protein deconjugation > SUMO deconjugation > protease (FUG)
Species: Triticum dicoccoides
Database: MapMan bin assignment (PLAZA 5.0)
Identifier: 19.2.3.2.4
Parent bin: Protein homeostasis > ubiquitin-proteasome system > ubiquitin-fold protein deconjugation > SUMO deconjugation

Genes assigned to this bin (4):
- TRIDC3BG065040
- TRIDC3BG077270
- TRIDC4AG032300
- TRIDC4BG016510
